C1QC
Organism: Macaca mulatta

Receptors in cell-cell communication lists:
1. ADCY5: listed by ConnectomeDB2025; inferred from the human pair; PMID 32894219
2. ADGRB1: listed by ConnectomeDB2025; inferred from the human pair; PMID 32894219
3. CD33: listed by ConnectomeDB2025; inferred from the human pair; PMID 28325905
4. CD44: listed by ConnectomeDB2025; inferred from the human pair; PMID 32894219
5. GPR62: listed by ConnectomeDB2025; inferred from the human pair; PMID 32894219
6. LOC695533: listed by ConnectomeDB2025; inferred from the human pair; PMID 28325905
7. MET: listed by ConnectomeDB2025; inferred from the human pair; PMID 32894219